# Benzoate degradation - Metallosphaera javensis
KEGG pathway mjn00362
Organism: Metallosphaera javensis (Prokaryotes > Archaea > Thermoproteota > Metallosphaera)
Derived from the reference map by orthology, which does not show that the pathway is active here.
Class: Metabolism > Xenobiotics biodegradation and metabolism

[Reactions]
* Cyclohexane-1-carboxylate => trans-4-Hydroxycyclohexanecarboxylate. Cyclohexane-1-carboxylate + 2 Reduced ferredoxin + Oxygen + 2 H+ <=> trans-4-Hydroxycyclohexanecarboxylate + 2 Oxidized ferredoxin + H2O (R13327, EC 1.14.15.40). Catalysed by 3-phenylpropionate/trans-cinnamate dioxygenase ferredoxin reductase component: MjAS7_1226.
* 2-Maleylacetate => 3-Oxoadipate. 3-Oxoadipate + NAD+ <=> 2-Maleylacetate + NADH + H+ (R02988, EC 1.3.1.32). Catalysed by maleylacetate reductase: MjAS7_2129.
* 3-Oxoadipyl-CoA => Succinyl-CoA + Acetyl-CoA. Succinyl-CoA + Acetyl-CoA <=> CoA + 3-Oxoadipyl-CoA (R00829, EC 2.3.1.16). Catalysed by acetyl-CoA acyltransferase: MjAS7_2344.
* 2-Maleylacetate => 3-Oxoadipate. 3-Oxoadipate + NADP+ <=> 2-Maleylacetate + NADPH + H+ (R02989, EC 1.3.1.32). Catalysed by maleylacetate reductase: MjAS7_2129.
* 3-Oxopimeloyl-CoA => Glutaryl-CoA. 3-Oxopimeloyl-CoA + CoA <=> Glutaryl-CoA + Acetyl-CoA (R05586, EC 2.3.1.16). Catalysed by acetyl-CoA acyltransferase: MjAS7_2344.
* Crotonoyl-CoA => (S)-3-Hydroxybutanoyl-CoA. (S)-3-Hydroxybutanoyl-CoA <=> Crotonoyl-CoA + H2O (R03026, EC 4.2.1.17). Catalysed by enoyl-CoA hydratase: MjAS7_1064.
* (S)-3-Hydroxybutanoyl-CoA => Acetoacetyl-CoA. (S)-3-Hydroxybutanoyl-CoA + NADP+ <=> Acetoacetyl-CoA + NADPH + H+ (R01976, EC 1.1.1.157). Catalysed by 3-hydroxybutyryl-CoA dehydrogenase: MjAS7_1069.
* Acetoacetyl-CoA => Acetyl-CoA. 2 Acetyl-CoA <=> CoA + Acetoacetyl-CoA (R00238, EC 2.3.1.16, 2.3.1.9). Catalysed by acetyl-CoA C-acetyltransferase: MjAS7_2344, MjAS7_0890, MjAS7_0891, MjAS7_1066, MjAS7_1082, MjAS7_1422, MjAS7_2762.
